L-proline biosynthesis in Microvirga tunisiensis

Class: Amino-acid biosynthesis. Proteins placed by automatic annotation (unreviewed entries).

Sub-pathway: L-glutamate 5-semialdehyde from L-glutamate
Step 1 of 2: glutamate 5-kinase (EC 2.7.2.11). Genes: proB (FS320_08015, A0A5N7ME24)
  L-glutamate + ATP = L-glutamyl 5-phosphate + ADP [RHEA:14877]
Step 2 of 2: glutamate-5-semialdehyde dehydrogenase (EC 1.2.1.41). Genes: proA (FS320_08025, A0A5N7ME77)
  L-glutamate 5-semialdehyde + phosphate + NADP(+) = L-glutamyl 5-phosphate + NADPH + H(+) [RHEA:19541]

Sub-pathway: L-proline from L-glutamate 5-semialdehyde
Step 1 of 1: pyrroline-5-carboxylate reductase (EC 1.5.1.2). Genes: proC (FS320_07595, A0A5N7MDU7)
  L-proline + NAD(+) = (S)-1-pyrroline-5-carboxylate + NADH + 2 H(+) [RHEA:14105]
  L-proline + NADP(+) = (S)-1-pyrroline-5-carboxylate + NADPH + 2 H(+) [RHEA:14109]

Not placed at a step:
Other members. Genes: rocD (FS320_28185, A0A5N7MR22)
